Organism: Cucurbita maxima. Proteins placed by automatic annotation (unreviewed entries).

Sub-pathway: glutaryl-CoA from L-lysine
Step 6 of 6: dihydrolipoyllysine-residue succinyltransferase (EC 2.3.1.61). Genes: LOC111476401 (A0A6J1IE26), LOC111480576 (A0A6J1J1X8)
  N(6)-[(R)-dihydrolipoyl]-L-lysyl-[protein] + succinyl-CoA = N(6)-[(R)-S(8)-succinyldihydrolipoyl]-L-lysyl-[protein] + CoA [RHEA:15213]

Not placed at a step:
Other members. Genes: LOC111466259 (A0A6J1HNJ1), LOC111484863 (A0A6J1JGB0)

Pathway: L-lysine degradation via saccharopine pathway (amino-acid degradation) in Cucurbita maxima.
